(S)-allantoin degradation in Pseudosporangium ferrugineum

Class: Nitrogen metabolism. Proteins placed by automatic annotation (unreviewed entries).

Sub-pathway: (S)-ureidoglycolate from allantoate (aminidohydrolase route)
Step 1 of 1: allantoicase (EC 3.5.3.4). Genes: alc (CLV70_110229, A0A2T0S2L6)
  allantoate + H2O = (S)-ureidoglycolate + urea [RHEA:11016]
